FAD biosynthesis in Runella slithyformis DSM 19594

Class: Cofactor biosynthesis. Proteins placed by automatic annotation (unreviewed entries).

Sub-pathway: FAD from FMN
Step 1 of 1: FAD synthase (EC 2.7.7.2); riboflavin kinase (EC 2.7.1.26). Genes: Runsl_4811 (A0A7U3ZPS3)
  FMN + ATP + H(+) = FAD + diphosphate [RHEA:17237]
  riboflavin + ATP = FMN + ADP + H(+) [RHEA:14357]
